Organism: Amborella trichopoda

Inferred computationally, by protein orthology, from the curated rice pathway; names of forms and residue numbers follow that pathway's proteins.

Steps:

1. glutamate synthase (NADPH)
Reaction: L-Gln + 2OG + NADPH + H+ -> 2 L-Glu + NADP+
Compartment: plastid stroma
Catalyst: glutamate synthase (NADPH) [cytosol], glutamate synthase (NADPH) activity (EC 1.4.1.13)
Where:
  L-Gln = L-glutamine zwitterion
  2OG = 2-oxoglutarate(2-)
  L-Glu = L-glutamate(1-)
  glutamate synthase (NADPH) = any of LOC18433745, LOC18427326

Participating genes (2): LOC18427326, LOC18433745

Name of the pathway: Glutamate biosynthesis I
Plant Reactome R-ATR-1119596; GO: L-glutamate biosynthetic process (GO:0097054)

Part of: Amino acid biosynthesis